Organism: Fragaria vesca
Source: MapMan bin assignment (PLAZA 5.0)

Genes assigned to this bin (1):
- FvH4_3g00470

MapMan bin: RNA processing > organelle machinery > post-transcriptional gene expression regulation > plastidial RNA processing factor (SVR7)
Identifier: 16.11.5.9
Parent bin: RNA processing > organelle machinery > post-transcriptional gene expression regulation
